Atrazine degradation in Phaeosphaeria nodorum (strain SN15 / ATCC MYA-4574 / FGSC 10173)
Subsystem of Path2Models BMID000000140937, a genome-scale metabolic model of Phaeosphaeria nodorum (strain SN15 / ATCC MYA-4574 / FGSC 10173). It holds 1 reaction and 1 gene.
The model assigns no subsystems; reactions are grouped by the KEGG pathway of their KEGG reaction, so a group may be only a fragment of its pathway. Arrows are two-way because the pipeline did not curate directions.

reaction | equation | compartment | EC | gene rule | PMID
Urea amidohydrolase | 2 H(+) + urea + H2O <-> CO(2) + 2 NH4(+) | intracellular | 3.5.1.5 | SNOG_11285 | -